Organism: Chitinophaga fulva. Proteins placed by automatic annotation (unreviewed entries).

Sub-pathway: (S)-malate from fumarate
Step 1 of 1: fumarate hydratase (EC 4.2.1.2). Genes: fumC (HHL17_05525, A0A848GHW2)
  (S)-malate = fumarate + H2O [RHEA:12460]

Sub-pathway: oxaloacetate from (S)-malate (quinone route)
Step 1 of 1: malate dehydrogenase (quinone) (EC 1.1.5.4). Genes: mqo (HHL17_06760, A0A848GEG8)
  (S)-malate + a quinone = a quinol + oxaloacetate [RHEA:46012]

Sub-pathway: isocitrate from oxaloacetate
Step 2 of 2: aconitate hydratase (EC 4.2.1.3). Genes: HHL17_10165 (A0A848GFZ0), acnA (HHL17_32245, A0A848GYP6)
  citrate = D-threo-isocitrate [RHEA:10336]

Sub-pathway: succinate from succinyl-CoA (ligase route)
Step 1 of 1: succinate--CoA ligase (ADP-forming) (EC 6.2.1.5); succinate--CoA ligase (GDP-forming) (EC 6.2.1.4). Genes: sucD (HHL17_00725, A0A848GCM2), sucC (HHL17_09320, A0A848GFH7)
  succinate + ATP + CoA = succinyl-CoA + ADP + phosphate [RHEA:17661]
  GTP + succinate + CoA = succinyl-CoA + GDP + phosphate [RHEA:22120]

Not placed at a step:
Other members. Genes: HHL17_07915 (A0A848GJ95)

Pathway: tricarboxylic acid cycle (carbohydrate metabolism) in Chitinophaga fulva.
